Organism: Candidatus Francisella endociliophora. Proteins placed by automatic annotation (unreviewed entries).

Member: anhydro-N-acetylmuramic acid kinase (EC 2.7.1.170). Genes: anmK (LO80_08965, A0A097ER85)
  1,6-anhydro-N-acetyl-beta-muramate + ATP + H2O = N-acetyl-D-muramate 6-phosphate + ADP + H(+) [RHEA:24952]
Member: N-acetylmuramic acid 6-phosphate etherase (EC 4.2.1.126). Genes: murQ (LO80_08125, A0A097EQX4)
  N-acetyl-D-muramate 6-phosphate + H2O = N-acetyl-D-glucosamine 6-phosphate + (R)-lactate [RHEA:26410]

Pathway: 1,6-anhydro-N-acetylmuramate degradation (amino-sugar metabolism) in Candidatus Francisella endociliophora.
